DTDP-L-rhamnose biosynthesis in Acetobacter ascendens

Class: Carbohydrate biosynthesis. Proteins placed by automatic annotation (unreviewed entries).

Member: dTDP-4-dehydrorhamnose 3,5-epimerase (EC 5.1.3.13). Genes: A4S02_11770 (A0A1D8QYC8)
  dTDP-4-dehydro-6-deoxy-alpha-D-glucose = dTDP-4-dehydro-beta-L-rhamnose [RHEA:16969]
Member: dTDP-4-dehydrorhamnose reductase (EC 1.1.1.133). Genes: A4S02_11775 (A0A1D8QYB9)
  dTDP-beta-L-rhamnose + NADP(+) = dTDP-4-dehydro-beta-L-rhamnose + NADPH + H(+) [RHEA:21796]
